Lipid metabolism > sphingolipid biosynthesis > glycosylinositol phosphorylceramide (GIPC) biosynthesis
Ceratophyllum demersum, MapMan bin assignment (PLAZA 5.0)

Identifier: 5.4.14
Parent bin: Lipid metabolism > sphingolipid biosynthesis
Child terms with annotated genes: Lipid metabolism > sphingolipid biosynthesis > glycosylinositol phosphorylceramide (GIPC) biosynthesis > inositol phosphorylceramide synthase (IPCS) (2); Lipid metabolism > sphingolipid biosynthesis > glycosylinositol phosphorylceramide (GIPC) biosynthesis > inositol phosphorylceramide glucuronosyltransferase (IPUT1) (2); Lipid metabolism > sphingolipid biosynthesis > glycosylinositol phosphorylceramide (GIPC) biosynthesis > GIPC mannosyltransferase (GMT1) (1); Lipid metabolism > sphingolipid biosynthesis > glycosylinositol phosphorylceramide (GIPC) biosynthesis > GIPC N-acetylglucosamine transferase (GINT1) (2)

Lipid metabolism > sphingolipid biosynthesis > glycosylinositol phosphorylceramide (GIPC) biosynthesis > inositol phosphorylceramide synthase (IPCS) (2):
- CDE09G1438
- CDE02G2453

Lipid metabolism > sphingolipid biosynthesis > glycosylinositol phosphorylceramide (GIPC) biosynthesis > inositol phosphorylceramide glucuronosyltransferase (IPUT1) (2):
- CDE02G2550
- CDE08G1287

Lipid metabolism > sphingolipid biosynthesis > glycosylinositol phosphorylceramide (GIPC) biosynthesis > GIPC mannosyltransferase (GMT1) (1):
- CDE08G1313

Lipid metabolism > sphingolipid biosynthesis > glycosylinositol phosphorylceramide (GIPC) biosynthesis > GIPC N-acetylglucosamine transferase (GINT1) (2):
CDE05G0220, CDE05G1361
